C5-Branched dibasic acid metabolism in Henningerozyma blattae
Subsystem of ecModel_batch (Yeast-Species-GEMs, ec_Tetrapisispora_blattae_GEM), a genome-scale metabolic model of Henningerozyma blattae. It holds 7 reactions and 3 genes.

reaction | equation | compartment | EC | gene rule | PMID
3-isopropylmalate dehydrogenase | (2R,3S)-3-isopropylmalate + NAD -> (2S)-2-isopropyl-3-oxosuccinate + H+ + NADH | cytoplasm | 1.1.1.85 | LEU2 | -
2-aceto-2-hydroxybutanoate synthase (arm) | 2-oxobutanoate + H+ + pyruvate -> pmet_r_0016 | mitochondrion | - | (ILV6 and ILV2) or ILV2 | -
2-aceto-2-hydroxybutanoate synthase (No1) | pmet_r_0016 [mitochondrion] + 1.7253e-05 prot_I2H3M6 [cytoplasm] + 1.7253e-05 prot_I2H8U8 [cytoplasm] -> (S)-2-acetyl-2-hydroxybutanoate [mitochondrion] + CO2 [mitochondrion] | several | - | ILV6 and ILV2 | -
2-aceto-2-hydroxybutanoate synthase (No2) | pmet_r_0016 [mitochondrion] + 1.7253e-05 prot_I2H8U8 [cytoplasm] -> (S)-2-acetyl-2-hydroxybutanoate [mitochondrion] + CO2 [mitochondrion] | several | - | ILV2 | -
acetolactate synthase (arm) | H+ + 2 pyruvate -> pmet_r_0097 | mitochondrion | - | (ILV6 and ILV2) or ILV2 | -
acetolactate synthase (No1) | 3.4507e-05 prot_I2H3M6 [cytoplasm] + 3.4507e-05 prot_I2H8U8 [cytoplasm] + pmet_r_0097 [mitochondrion] -> 2-acetyllactic acid [mitochondrion] + CO2 [mitochondrion] | several | - | ILV6 and ILV2 | -
acetolactate synthase (No2) | 3.4507e-05 prot_I2H8U8 [cytoplasm] + pmet_r_0097 [mitochondrion] -> 2-acetyllactic acid [mitochondrion] + CO2 [mitochondrion] | several | - | ILV2 | -